Protein biosynthesis > ribosome biogenesis > rRNA biosynthesis > post-transcriptional rRNA modification > pseudouridylation > H/ACA small nucleolar ribonucleoprotein (snoRNP) rRNA pseudouridylation complex > pseudouridine synthase component Nap57/CBF5
Oryza brachyantha, MapMan bin assignment (PLAZA 5.0)

Identifier: 17.1.1.2.2.1.1
Parent bin: Protein biosynthesis > ribosome biogenesis > rRNA biosynthesis > post-transcriptional rRNA modification > pseudouridylation > H/ACA small nucleolar ribonucleoprotein (snoRNP) rRNA pseudouridylation complex

Genes assigned to this bin (2):
- OB07G29060
- LOC102701427 (H/ACA ribonucleoprotein complex subunit 4)
